Pathway: Lysine biosynthesis - Sphingorhabdus lacus
KEGG pathway slaa00300
Organism: Sphingorhabdus lacus (Prokaryotes > Bacteria > Alphaproteobacteria > Sphingorhabdus)
Genes are placed on KEGG's reference pathway by orthology. The organism may not use every step.
Only part of this genome's gene assignments is listed here.
Class: Metabolism > Amino acid metabolism

Lysine biosynthesis, succinyl-DAP pathway, aspartate => lysine (module M00016, complete in this genome):
(1) L-Aspartate => 4-Phospho-L-aspartate. ATP + L-Aspartate <=> ADP + 4-Phospho-L-aspartate (R00480, EC 2.7.2.4). Catalysed by aspartate kinase: EUU25_01085.
(2) 4-Phospho-L-aspartate => L-Aspartate 4-semialdehyde. L-Aspartate 4-semialdehyde + Orthophosphate + NADP+ <=> 4-Phospho-L-aspartate + NADPH + H+ (R02291, EC 1.2.1.11). Catalysed by aspartate-semialdehyde dehydrogenase: EUU25_05215.
(3) L-Aspartate 4-semialdehyde => (2S,4S)-4-Hydroxy-2,3,4,5-tetrahydrodipicolinate. L-Aspartate 4-semialdehyde + Pyruvate <=> (2S,4S)-4-Hydroxy-2,3,4,5-tetrahydrodipicolinate + H2O (R10147, EC 4.3.3.7). Catalysed by 4-hydroxy-tetrahydrodipicolinate synthase: EUU25_00470, EUU25_05745.
(4) (2S,4S)-4-Hydroxy-2,3,4,5-tetrahydrodipicolinate => 2,3,4,5-Tetrahydrodipicolinate. 2,3,4,5-Tetrahydrodipicolinate + NAD+ + H2O <=> (2S,4S)-4-Hydroxy-2,3,4,5-tetrahydrodipicolinate + NADH + H+ (R04198, EC 1.17.1.8). Catalysed by 4-hydroxy-tetrahydrodipicolinate reductase: EUU25_01255. Alternatively: 2,3,4,5-Tetrahydrodipicolinate + NADP+ + H2O <=> (2S,4S)-4-Hydroxy-2,3,4,5-tetrahydrodipicolinate + NADPH + H+ (R04199, EC 1.17.1.8). Catalysed by 4-hydroxy-tetrahydrodipicolinate reductase: EUU25_01255.
(5) 2,3,4,5-Tetrahydrodipicolinate => N-Succinyl-2-L-amino-6-oxoheptanedioate. Succinyl-CoA + 2,3,4,5-Tetrahydrodipicolinate + H2O <=> CoA + N-Succinyl-2-L-amino-6-oxoheptanedioate (R04365, EC 2.3.1.117). Catalysed by 2,3,4,5-tetrahydropyridine-2,6-dicarboxylate N-succinyltransferase: dapD (EUU25_11405).
(6) N-Succinyl-2-L-amino-6-oxoheptanedioate <=> N-Succinyl-LL-2,6-diaminoheptanedioate. N-Succinyl-LL-2,6-diaminoheptanedioate + 2-Oxoglutarate <=> N-Succinyl-2-L-amino-6-oxoheptanedioate + L-Glutamate (R04475, EC 2.6.1.17). Catalysed by acetylornithine/N-succinyldiaminopimelate aminotransferase: EUU25_16080.
(7) N-Succinyl-LL-2,6-diaminoheptanedioate => LL-2,6-Diaminoheptanedioate. N-Succinyl-LL-2,6-diaminoheptanedioate + H2O <=> Succinate + LL-2,6-Diaminoheptanedioate (R02734, EC 3.5.1.18). Catalysed by succinyl-diaminopimelate desuccinylase: EUU25_01345.
(8) LL-2,6-Diaminoheptanedioate <=> meso-2,6-Diaminoheptanedioate (R02735, EC 5.1.1.7). Catalysed by diaminopimelate epimerase: EUU25_05250.
(9) meso-2,6-Diaminoheptanedioate => L-Lysine. meso-2,6-Diaminoheptanedioate <=> L-Lysine + CO2 (R00451, EC 4.1.1.20). Catalysed by diaminopimelate decarboxylase: EUU25_09745, lysA (EUU25_10790).

Further reactions:
- meso-2,6-Diaminoheptanedioate => UDP-N-acetylmuramoyl-L-alanyl-gamma-D-glutamyl-meso-2,6-diaminopimelate. ATP + UDP-N-acetylmuramoyl-L-alanyl-D-glutamate + meso-2,6-Diaminoheptanedioate <=> ADP + Orthophosphate + UDP-N-acetylmuramoyl-L-alanyl-gamma-D-glutamyl-meso-2,6-diaminopimelate (R02788, EC 6.3.2.13). Catalysed by UDP-N-acetylmuramoyl-L-alanyl-D-glutamate--2,6-diaminopimelate ligase: EUU25_06690.
- UDP-N-acetylmuramoyl-L-alanyl-gamma-D-glutamyl-meso-2,6-diaminopimelate => UDP-N-acetylmuramoyl-L-alanyl-D-glutamyl-6-carboxy-L-lysyl-D-alanyl-D-alanine. ATP + UDP-N-acetylmuramoyl-L-alanyl-gamma-D-glutamyl-meso-2,6-diaminopimelate + D-Alanyl-D-alanine <=> ADP + Orthophosphate + UDP-N-acetylmuramoyl-L-alanyl-D-glutamyl-6-carboxy-L-lysyl-D-alanyl-D-alanine (R04617, EC 6.3.2.10). Catalysed by UDP-N-acetylmuramoyl-tripeptide--D-alanyl-D-alanine ligase: EUU25_06685.
- L-Homoserine <=> L-Aspartate 4-semialdehyde. L-Homoserine + NAD+ <=> L-Aspartate 4-semialdehyde + NADH + H+ (R01773, EC 1.1.1.3). Catalysed by homoserine dehydrogenase: EUU25_11960.
- L-Homoserine <=> L-Aspartate 4-semialdehyde. L-Homoserine + NADP+ <=> L-Aspartate 4-semialdehyde + NADPH + H+ (R01775, EC 1.1.1.3). Catalysed by homoserine dehydrogenase: EUU25_11960.

Modules complete in this genome:
- Lysine biosynthesis, succinyl-DAP pathway, aspartate => lysine (M00016)
